Organism: Arabidopsis thaliana
Source: MapMan bin assignment (MapMan store resource 532)

Synthase (3):
RHM3 RHM1 MUM4

Synthase (1):
NRS/ER

MapMan bin: Carbohydrate metabolism > nucleotide sugar biosynthesis > nucleotide rhamnose biosynthesis
Identifier: 3.13.6
Parent bin: Carbohydrate metabolism > nucleotide sugar biosynthesis
Child terms with annotated genes: Carbohydrate metabolism > nucleotide sugar biosynthesis > nucleotide rhamnose biosynthesis > UDP-L-rhamnose synthase (RHM) (3); Carbohydrate metabolism > nucleotide sugar biosynthesis > nucleotide rhamnose biosynthesis > dTDP-rhamnose synthase (NRS-ER) (1)
